FMN biosynthesis in Perkinsus marinus ATCC 50983

Class: Cofactor biosynthesis. Proteins placed by automatic annotation (unreviewed entries).

Other members. Genes: Pmar_PMAR015566 (C5KUH2), Pmar_PMAR019579 (C5LGH6)
